A KEGG organism pathway
Organism: Indicator indicator (greater honeyguide) (Eukaryotes > Animals > Birds > other Telluraves)
Derived from the reference map by orthology, which does not show that the pathway is active here.
Only part of this genome's gene assignments is listed here.

## Interactions and regulation (reference wiring, genes placed by orthology)
* Key: -> activation, -| inhibition, => induced expression, =| repressed expression, --- binding, -+- dissociation, ..> indirect effect, -/- lost interaction, ... state change.
* Cyanocobalamin/Methylcobalamin/Cobamide coenzyme --- CUBN

## Genes
* BTD (128969869): biotinidase [K01435; EC 3.5.1.12]
* ABCC1 (128974635): ATP-binding cassette, subfamily C (CFTR/MRP), member 1 [K05665; EC 7.6.2.3]
* APOA1 (128977931): apolipoprotein A-I [K08757]
* APOA4 (128977860): apolipoprotein A-IV [K08760]
* SCARB1 (128975585): scavenger receptor class B, member 1 [K13885]
* SLC5A6 (128968767): solute carrier family 5 (sodium-dependent multivitamin transporter), member 6 [K14386]
* APOB (128968917): apolipoprotein B [K14462]
* 128981352: glutamate carboxypeptidase II (folate hydrolase 1) [K14592; EC 3.4.17.21]
* SLC19A1 (128966978): solute carrier family 19 (folate transporter), member 1 [K14609]
* SLC19A2 (128968625): solute carrier family 19 (thiamine transporter), member 2/3 [K14610]
* 128971279: solute carrier family 23 (nucleobase transporter), member 1 [K14611]
* CUBN (128973646): cubilin [K14616]
* LMBRD1 (128977663): LMBR1 domain-containing protein 1 [K14617]
* SLC52A3 (128975182): riboflavin transporter 2 [K14620]
* PLB1 (128978989): phospholipase B1, membrane-associated [K14621; EC 3.1.1.4, 3.1.1.5]

This pathway is Vitamin digestion and absorption - Indicator indicator (greater honeyguide).
KEGG pathway iin04977
Class: Organismal Systems > Digestive system

Vitamins are a diverse and chemically unrelated group of organic substances that share a common feature of being essential for normal health and well-being. They catalyze numerous biochemical reactions. Because humans and other mammals cannot synthesize these compounds (except for some synthesis of niacin), they must obtain them from exogenous sources via intestinal absorption. Vitamins are classified based on their solubility in water or fat. Most of the water-soluble vitamins are transported across the small intestinal membrane by carrier-mediated mechanisms, but vitamin B12, cobalamin, is transported by a receptor-mediated mechanism. Intestinal absorption of fat-soluble vitamins requires all of the processes needed for fat absorption. After digestion, these vitamins and the products of pancreatic hydrolysis of triglycerides (TG) are emulsified by bile salts to form mixed micelles which are taken up by intestinal enterocytes and incorporated into chylomicrons (CM). CM are then secreted into the lymphatic system, and finally moves into the plasma.
